Retinol metabolism in Cryptococcus neoformans
Subsystem of Cryptococcus neoformans var. grubii H99 (sysyboom/iCNG99), a genome-scale metabolic model of Cryptococcus neoformans. It holds 27 reactions and 12 genes.

1. retinol: NADP+ oxidoreductase, EC 1.1.1.300, 1.1.1.-
   Retinol + NADP+ <-> Retinal + NADPH + H+  (cytoplasm)
   Genes: CNAG_06764 or CNAG_05095 or CNAG_08027

2. retinol:NAD+ oxidoreductase, EC 1.1.1.1, 1.1.1.105
   Retinol + NAD+ <-> Retinal + NADH + H+  (cytoplasm)
   Genes: CNAG_06168 or CNAG_07745 or CNAG_02489 or CNAG_08027
   Note: homology;annotation

3. retinal:NAD+ oxidoreductase, EC 1.2.1.36
   Retinal + NAD+ + H2O -> Retinoate + NADH + 2 H+  (cytoplasm)
   Genes: CNAG_05113 or CNAG_06628

4. rxn11900, EC 1.14.14.1, 1.14.14.-
   Retinoate + Oxygen + 2 H+ + [Reduced NADPH---hemoprotein reductase] -> H2O + all-trans-18-Hydroxyretinoic acid + [Oxidized NADPH---hemoprotein reductase]  (cytoplasm)
   Genes: CNAG_04029 or CNAG_05842

5. rxn11901, EC 1.14.14.1, 1.14.14.-
   Retinoate + Oxygen + NADPH + H+ -> NADP+ + H2O + all-trans-5,6-Epoxyretinoic acid  (cytoplasm)
   Genes: CNAG_04029 or CNAG_05842

6. rxn11902, EC 1.14.14.1, 1.14.14.-
   Retinoate + Oxygen + 2 H+ + [Reduced NADPH---hemoprotein reductase] -> H2O + all-trans-4-Hydroxyretinoic acid + [Oxidized NADPH---hemoprotein reductase]  (cytoplasm)
   Genes: CNAG_04029 or CNAG_05842

7. retinol: NADP+ oxidoreductase, EC 1.1.1.300, 1.1.1.-
   Retinol + NADP+ <-> Retinal + NADPH + H+  (endoplasmic reticulum)
   Genes: CNAG_06764 or CNAG_05095 or CNAG_08027

8. retinol: NADP+ oxidoreductase, EC 1.1.1.300, 1.1.1.-
   Retinol + NADP+ <-> Retinal + NADPH + H+  (extracellular)
   Genes: CNAG_06764 or CNAG_05095 or CNAG_08027

9. rxn11894, EC 1.1.1.-
   NADP+ + 9-cis-Retinol <-> NADPH + H+ + 9-cis-Retinal  (cytoplasm)
   Genes: CNAG_06764 or CNAG_05095

10. retinal:NAD+ oxidoreductase, EC 1.2.1.36
   NAD+ + H2O + 9-cis-Retinal -> NADH + 2 H+ + 9-cis-Retinoic acid  (cytoplasm)
   Genes: CNAG_05113 or CNAG_06628

11. rxn11894, EC 1.1.1.-
   NADP+ + 9-cis-Retinol <-> NADPH + H+ + 9-cis-Retinal  (endoplasmic reticulum)
   Genes: CNAG_06764 or CNAG_05095

12. rxn11894, EC 1.1.1.-
   NADP+ + 9-cis-Retinol <-> NADPH + H+ + 9-cis-Retinal  (extracellular)
   Genes: CNAG_06764 or CNAG_05095

13. retinol:NAD+ oxidoreductase, EC 1.1.1.1, 1.1.1.105
   Retinol + NAD+ <-> Retinal + NADH + H+  (mitochondria)
   Genes: CNAG_06168 or CNAG_07745 or CNAG_02489 or CNAG_08027
   Note: homology;annotation

14. retinal:NAD+ oxidoreductase, EC 1.2.1.36
   Retinal + NAD+ + H2O -> Retinoate + NADH + 2 H+  (mitochondria)
   Genes: CNAG_05113 or CNAG_06628

15. Acyl-CoA:retinol O-acyltransferase, EC 2.3.1.76
   Retinol + Acyl-CoA -> Retinyl ester + 6 H+ + CoA  (cytoplasm)
   Genes: CNAG_05921 or CNAG_05860

16. Palmitoyl-CoA:retinol O-acyltransferase, EC 2.3.1.76
   Retinol + Palmitoyl-CoA -> Retinyl palmitate + CoA  (cytoplasm)
   Genes: CNAG_05921 or CNAG_05860

17. Palmitoyl-CoA:retinol O-acyltransferase, EC 2.3.1.76
   Palmitoyl-CoA + 11-cis-Retinol -> CoA + 11-cis-Retinyl palmitate  (cytoplasm)
   Genes: CNAG_05860

18. retinal:NAD+ oxidoreductase, EC 1.2.1.36
   NAD+ + H2O + 9-cis-Retinal -> NADH + 2 H+ + 9-cis-Retinoic acid  (mitochondria)
   Genes: CNAG_05113 or CNAG_06628

19. 11-cis-retinol: NADP+ oxidoreductase, EC 1.1.1.-
   NADP+ + 11-cis-Retinol <-> NADPH + H+ + 11-cis-Retinal  (cytoplasm)
   Genes: CNAG_05095 or CNAG_08027

20. 11-cis-retinol: NADP+ oxidoreductase, EC 1.1.1.-
   NADP+ + 11-cis-Retinol <-> NADPH + H+ + 11-cis-Retinal  (endoplasmic reticulum)
   Genes: CNAG_05095 or CNAG_08027

21. 11-cis-retinol: NADP+ oxidoreductase, EC 1.1.1.-
   NADP+ + 11-cis-Retinol <-> NADPH + H+ + 11-cis-Retinal  (extracellular)
   Genes: CNAG_05095 or CNAG_08027

22. rxn11900, EC 1.14.14.1, 1.14.14.-
   Retinoate + Oxygen + 2 H+ + [Reduced NADPH---hemoprotein reductase] -> H2O + all-trans-18-Hydroxyretinoic acid + [Oxidized NADPH---hemoprotein reductase]  (endoplasmic reticulum)
   Genes: CNAG_04029 or CNAG_05842

23. rxn11901, EC 1.14.14.1, 1.14.14.-
   Retinoate + Oxygen + NADPH + H+ -> NADP+ + H2O + all-trans-5,6-Epoxyretinoic acid  (endoplasmic reticulum)
   Genes: CNAG_04029 or CNAG_05842

24. rxn11902, EC 1.14.14.1, 1.14.14.-
   Retinoate + Oxygen + 2 H+ + [Reduced NADPH---hemoprotein reductase] -> H2O + all-trans-4-Hydroxyretinoic acid + [Oxidized NADPH---hemoprotein reductase]  (endoplasmic reticulum)
   Genes: CNAG_04029 or CNAG_05842

25. rxn11900, EC 1.14.14.1, 1.14.14.-
   Retinoate + Oxygen + 2 H+ + [Reduced NADPH---hemoprotein reductase] -> H2O + all-trans-18-Hydroxyretinoic acid + [Oxidized NADPH---hemoprotein reductase]  (extracellular)
   Genes: CNAG_04029 or CNAG_05842

26. rxn11901, EC 1.14.14.1, 1.14.14.-
   Retinoate + Oxygen + NADPH + H+ -> NADP+ + H2O + all-trans-5,6-Epoxyretinoic acid  (extracellular)
   Genes: CNAG_04029 or CNAG_05842

27. rxn11902, EC 1.14.14.1, 1.14.14.-
   Retinoate + Oxygen + 2 H+ + [Reduced NADPH---hemoprotein reductase] -> H2O + all-trans-4-Hydroxyretinoic acid + [Oxidized NADPH---hemoprotein reductase]  (extracellular)
   Genes: CNAG_04029 or CNAG_05842